IMP biosynthesis via salvage pathway in Aurantimonas endophytica

Class: Purine metabolism. Proteins placed by automatic annotation (unreviewed entries).

Sub-pathway: IMP from hypoxanthine
Step 1 of 1: hypoxanthine phosphoribosyltransferase (EC 2.4.2.8). Genes: GGR03_004793 (A0A7W6HI85)
  GMP + diphosphate = guanine + 5-phospho-alpha-D-ribose 1-diphosphate [RHEA:25424]
  IMP + diphosphate = hypoxanthine + 5-phospho-alpha-D-ribose 1-diphosphate [RHEA:17973]
